One subsystem of phaeogem Chordaria linearis, a genome-scale metabolic model of Chordaria linearis: 5 reactions and 27 genes.

reaction | equation | compartment | EC | gene rule | PMID
nucleoside diphosphate kinase | ATP + GDP => ADP + GTP | cytosol | - | (C_linearis_contig24_6139_1) or (C_linearis_contig16_3693_1) or (C_linearis_contig4_9945_1) or (C_linearis_contig57_12672_1) or (C_linearis_contig7_14344_1) or (C_linearis_contig37_9355_1) or (C_linearis_contig10_623_1) or (C_linearis_contig11_1340_1) or (C_linearis_contig69_14227_1) or (C_linearis_contig4_9928_1) or (C_linearis_contig69_14296_1) or (C_linearis_contig10_466_1) or (C_linearis_contig48_11241_1) or (C_linearis_contig86_16233_1) or (C_linearis_contig6_13161_1) or (C_linearis_contig4_9945_1 and C_linearis_contig48_11241_1) or (C_linearis_contig86_16233_1 and C_linearis_contig57_12672_1) or (C_linearis_contig11_1338_1 and C_linearis_contig11_1340_1) or (C_linearis_contig7_14565_1) or (C_linearis_contig8_15579_1) or (C_linearis_contig37_9353_1) or (C_linearis_contig9_16592_1) or (C_linearis_contig11_1338_1) or (C_linearis_contig35_8992_1) | -
GDP diphosphokinase | ATP + GDP => AMP + ppGpp + H+ | cytosol | - | (C_linearis_contig53_12267_1) or (C_linearis_contig67_14030_1) or (C_linearis_contig64_13729_1) or (C_linearis_contig7_14416_1) or (C_linearis_contig13_2472_1) or (C_linearis_contig44_10797_1) or (C_linearis_contig44_10797_1 and C_linearis_contig64_13729_1) | -
guanosine-3',5'-bis(diphosphate) 3'-diphosphatase | ppGpp + H2O => diphosphate + GDP | cytosol | - | (C_linearis_contig44_10797_1) or (C_linearis_contig53_12267_1) or (C_linearis_contig64_13729_1) or (C_linearis_contig13_2472_1) | -
ATP:GTP 3'-pyrophosphotransferase | ATP + GTP => pppGpp + AMP + H+ | cytosol | - | (C_linearis_contig13_2472_1) or (C_linearis_contig7_14416_1) or (C_linearis_contig67_14030_1) or (C_linearis_contig44_10797_1) or (C_linearis_contig64_13729_1) or (C_linearis_contig53_12267_1) or (C_linearis_contig44_10797_1 and C_linearis_contig64_13729_1) | -
guanosine-3',5'-bis(diphosphate) 3'-diphosphatase | pppGpp + H2O => GTP + diphosphate | cytosol | - | (C_linearis_contig44_10797_1) or (C_linearis_contig53_12267_1) or (C_linearis_contig64_13729_1) or (C_linearis_contig13_2472_1) | -

Genes: C_linearis_contig24_6139_1, C_linearis_contig16_3693_1, C_linearis_contig4_9945_1, C_linearis_contig57_12672_1, C_linearis_contig7_14344_1, C_linearis_contig37_9355_1, C_linearis_contig10_623_1, C_linearis_contig11_1340_1, C_linearis_contig69_14227_1, C_linearis_contig4_9928_1, C_linearis_contig69_14296_1, C_linearis_contig10_466_1, C_linearis_contig48_11241_1, C_linearis_contig86_16233_1, C_linearis_contig6_13161_1, C_linearis_contig11_1338_1, C_linearis_contig7_14565_1, C_linearis_contig8_15579_1, C_linearis_contig37_9353_1, C_linearis_contig9_16592_1, C_linearis_contig35_8992_1, C_linearis_contig53_12267_1, C_linearis_contig67_14030_1, C_linearis_contig64_13729_1, C_linearis_contig7_14416_1, C_linearis_contig13_2472_1, C_linearis_contig44_10797_1

Subsystem: ppGpp biosynthesis